One subsystem of Path2Models BMID000000140799, a genome-scale metabolic model of Arabidopsis thaliana: 1 reaction and 6 genes.
The model assigns no subsystems; reactions are grouped by the KEGG pathway of their KEGG reaction, so a group may be only a fragment of its pathway. Arrows are two-way because the pipeline did not curate directions.

1. Acetyl-CoA:carbon-dioxide ligase (ADP-forming), EC 6.4.1.2
   H(+) + malonyl-CoA(5-) + ADP + phosphate <-> acetyl-CoA(4-) + ATP + bicarbonate  (intracellular)
   Genes: ACC1 or CAC3 or BCCP2 or CAC1 or CAC2 or accD

Subsystem: Tetracycline biosynthesis